# Cationic antimicrobial peptide (CAMP) resistance - Fusobacterium animalis 7_1
KEGG pathway fne01503
Organism: Fusobacterium animalis 7_1 (Prokaryotes > Bacteria > Fusobacteriota > Fusobacterium)
The steps and any description are KEGG's general ones. This genome's genes are matched to them by orthology.
Class: Human Diseases > Drug resistance: antimicrobial

[Interactions and regulation (reference wiring, genes placed by orthology)]
* FSDG_00189 [acrA] binds FSDG_00188 [acrB]/FSDG_01064 [acrB].
* The complex of FSDG_00189 [acrA] + FSDG_00188 [acrB]/FSDG_01064 [acrB] binds FSDG_00191 [tolC].
* FSDG_00960 [lpxA] activates KDO2-lipid A.

[Genes]
* FSDG_00125: hypothetical protein [K01448; EC 3.5.1.28]
* FSDG_00794: hypothetical protein [K01448; EC 3.5.1.28]
* FSDG_00189: efflux transporter, RND family, MFP subunit [K03585]
* FSDG_00188: hypothetical protein [K18138]
* FSDG_01064: hypothetical protein [K18138]
* FSDG_00191: hypothetical protein [K12340]
* FSDG_00960: acyl-[acyl-carrier-protein]-UDP-N-acetylglucosamine O-acyltransferase [K00677; EC 2.3.1.129]
